A KEGG organism pathway
Organism: Orbus wheelerorum (Prokaryotes > Bacteria > other Gammaproteobacteria > Orbus)
Derived from the reference map by orthology, which does not show that the pathway is active here.

Reaction sequence 1:
1) 5-Phospho-alpha-D-ribose 1-diphosphate + L-Glutamine => 5-Phosphoribosylamine. 5-Phosphoribosylamine + Diphosphate + L-Glutamate <=> L-Glutamine + 5-Phospho-alpha-D-ribose 1-diphosphate + H2O (R01072, EC 2.4.2.14). Catalysed by amidophosphoribosyltransferase: purF (RHO14_02060).
2) 5-Phosphoribosylamine => 5'-Phosphoribosylglycinamide. ATP + 5-Phosphoribosylamine + Glycine <=> ADP + Orthophosphate + 5'-Phosphoribosylglycinamide (R04144, EC 6.3.4.13). Catalysed by phosphoribosylamine---glycine ligase: purD (RHO14_01780).
3) 5'-Phosphoribosylglycinamide => 5'-Phosphoribosyl-N-formylglycinamide. 10-Formyltetrahydrofolate + 5'-Phosphoribosylglycinamide <=> Tetrahydrofolate + 5'-Phosphoribosyl-N-formylglycinamide (R04325, EC 2.1.2.2). Catalysed by phosphoribosylglycinamide formyltransferase 1: purN (RHO14_03035).
4) 5'-Phosphoribosyl-N-formylglycinamide => 2-(Formamido)-N1-(5'-phosphoribosyl)acetamidine. ATP + 5'-Phosphoribosyl-N-formylglycinamide + L-Glutamine + H2O <=> ADP + Orthophosphate + 2-(Formamido)-N1-(5'-phosphoribosyl)acetamidine + L-Glutamate (R04463, EC 6.3.5.3). Catalysed by phosphoribosylformylglycinamidine synthase: purL (RHO14_02740).
5) 2-(Formamido)-N1-(5'-phosphoribosyl)acetamidine => Aminoimidazole ribotide. ATP + 2-(Formamido)-N1-(5'-phosphoribosyl)acetamidine <=> ADP + Orthophosphate + Aminoimidazole ribotide (R04208, EC 6.3.3.1). Catalysed by phosphoribosylformylglycinamidine cyclo-ligase: purM (RHO14_03040).
6) Aminoimidazole ribotide => 5-Carboxyamino-1-(5-phospho-D-ribosyl)imidazole. ATP + Aminoimidazole ribotide + HCO3- <=> ADP + Orthophosphate + 5-Carboxyamino-1-(5-phospho-D-ribosyl)imidazole (R07404, EC 6.3.4.18). Catalysed by 5-(carboxyamino)imidazole ribonucleotide synthase: purK (RHO14_04415).
7) 5-Carboxyamino-1-(5-phospho-D-ribosyl)imidazole <=> 1-(5-Phospho-D-ribosyl)-5-amino-4-imidazolecarboxylate (R07405, EC 5.4.99.18). Catalysed by 5-(carboxyamino)imidazole ribonucleotide mutase: purE (RHO14_04410).
8) 1-(5-Phospho-D-ribosyl)-5-amino-4-imidazolecarboxylate <=> 1-(5'-Phosphoribosyl)-5-amino-4-(N-succinocarboxamide)-imidazole. ATP + 1-(5-Phospho-D-ribosyl)-5-amino-4-imidazolecarboxylate + L-Aspartate <=> ADP + Orthophosphate + 1-(5'-Phosphoribosyl)-5-amino-4-(N-succinocarboxamide)-imidazole (R04591, EC 6.3.2.6). Catalysed by phosphoribosylaminoimidazole-succinocarboxamide synthase: RHO14_05680.
9) 1-(5'-Phosphoribosyl)-5-amino-4-(N-succinocarboxamide)-imidazole <=> 1-(5'-Phosphoribosyl)-5-amino-4-imidazolecarboxamide. 1-(5'-Phosphoribosyl)-5-amino-4-(N-succinocarboxamide)-imidazole <=> Fumarate + 1-(5'-Phosphoribosyl)-5-amino-4-imidazolecarboxamide (R04559, EC 4.3.2.2). Catalysed by adenylosuccinate lyase: purB (RHO14_09410).
10) 1-(5'-Phosphoribosyl)-5-amino-4-imidazolecarboxamide => 1-(5'-Phosphoribosyl)-5-formamido-4-imidazolecarboxamide. 10-Formyltetrahydrofolate + 1-(5'-Phosphoribosyl)-5-amino-4-imidazolecarboxamide <=> Tetrahydrofolate + 1-(5'-Phosphoribosyl)-5-formamido-4-imidazolecarboxamide (R04560, EC 2.1.2.3). Catalysed by phosphoribosylaminoimidazolecarboxamide formyltransferase / IMP cyclohydrolase: purH (RHO14_01785).
11) 1-(5'-Phosphoribosyl)-5-formamido-4-imidazolecarboxamide <=> IMP. IMP + H2O <=> 1-(5'-Phosphoribosyl)-5-formamido-4-imidazolecarboxamide (R01127, EC 3.5.4.10). Catalysed by phosphoribosylaminoimidazolecarboxamide formyltransferase / IMP cyclohydrolase: purH.

Reaction sequence 2:
1) IMP => Xanthosine 5'-phosphate. IMP + NAD+ + H2O <=> Xanthosine 5'-phosphate + NADH + H+ (R01130, EC 1.1.1.205). Catalysed by IMP dehydrogenase: guaB (RHO14_04370).
2) Xanthosine 5'-phosphate => GMP. ATP + Xanthosine 5'-phosphate + Ammonia <=> AMP + Diphosphate + GMP (R01230, EC 6.3.5.2). Catalysed by GMP synthase (glutamine-hydrolysing): guaA (RHO14_08345). Alternatively: ATP + Xanthosine 5'-phosphate + L-Glutamine + H2O <=> AMP + Diphosphate + GMP + L-Glutamate (R01231, EC 6.3.5.2). Catalysed by GMP synthase (glutamine-hydrolysing): guaA.
3) GMP <=> GDP. ATP + GMP <=> ADP + GDP (R00332, EC 2.7.4.8). Catalysed by guanylate kinase: gmk (RHO14_09930).
4) GDP <=> GTP. ATP + GDP <=> ADP + GTP (R00330, EC 2.7.4.6). Catalysed by nucleoside-diphosphate kinase: ndk (RHO14_03025).

Reaction sequence 3:
1) IMP => N6-(1,2-Dicarboxyethyl)-AMP. GTP + IMP + L-Aspartate <=> GDP + Orthophosphate + N6-(1,2-Dicarboxyethyl)-AMP (R01135, EC 6.3.4.4). Catalysed by adenylosuccinate synthase: RHO14_11190.
2) N6-(1,2-Dicarboxyethyl)-AMP => AMP. N6-(1,2-Dicarboxyethyl)-AMP <=> Fumarate + AMP (R01083, EC 4.3.2.2). Catalysed by adenylosuccinate lyase: purB.
3) AMP <=> ADP. ATP + AMP <=> 2 ADP (R00127, EC 2.7.4.3). Catalysed by adenylate kinase: adk (RHO14_00810).
4) ADP <=> ATP. ATP + NDP <=> ADP + Nucleoside triphosphate (R00331, EC 2.7.4.6). Catalysed by nucleoside-diphosphate kinase: ndk.

Reaction sequence 4:
1) ADP => dADP. dADP + Thioredoxin disulfide + H2O <=> Thioredoxin + ADP (R02017, EC 1.17.4.1). Catalysed by ribonucleoside-diphosphate reductase alpha chain: nrdA (RHO14_02515); ribonucleoside-diphosphate reductase beta chain: nrdB (RHO14_02510).
2) dADP <=> dATP. ATP + dADP <=> ADP + dATP (R01137, EC 2.7.4.6). Catalysed by nucleoside-diphosphate kinase: ndk.
3) New starting compound: GDP => dGDP. dGDP + Thioredoxin disulfide + H2O <=> GDP + Thioredoxin (R02019, EC 1.17.4.1). Catalysed by ribonucleoside-diphosphate reductase alpha chain: nrdA; ribonucleoside-diphosphate reductase beta chain: nrdB.
4) dGDP <=> dGTP. ATP + dGDP <=> ADP + dGTP (R01857, EC 2.7.4.6). Catalysed by nucleoside-diphosphate kinase: ndk.
5) New starting compound: CDP => dCDP. dCDP + Thioredoxin disulfide + H2O <=> Thioredoxin + CDP (R02024, EC 1.17.4.1). Catalysed by ribonucleoside-diphosphate reductase alpha chain: nrdA; ribonucleoside-diphosphate reductase beta chain: nrdB.
6) dCDP => dCTP. ATP + dCDP <=> ADP + dCTP (R02326, EC 2.7.4.6). Catalysed by nucleoside-diphosphate kinase: ndk.
7) New starting compound: UDP => dUDP. dUDP + Thioredoxin disulfide + H2O <=> Thioredoxin + UDP (R02018, EC 1.17.4.1). Catalysed by ribonucleoside-diphosphate reductase alpha chain: nrdA; ribonucleoside-diphosphate reductase beta chain: nrdB.
8) dUDP => dUTP. ATP + dUDP <=> ADP + dUTP (R02331, EC 2.7.4.6). Catalysed by nucleoside-diphosphate kinase: ndk.

Reaction sequence 5 (genes listed for only part of it):
1) AMP => IMP. Reaction R00181. No gene is listed for this step.
2) IMP => Inosine. IMP + H2O <=> Inosine + Orthophosphate (R01126, EC 3.1.3.5). Catalysed by 5'/3'-nucleotidase: RHO14_01435; 5'-nucleotidase / UDP-sugar diphosphatase: ushA (RHO14_06045).
3) From the substrate of step 1: AMP => Adenosine. AMP + H2O <=> Adenosine + Orthophosphate (R00183, EC 3.1.3.5). Catalysed by 5'/3'-nucleotidase: RHO14_01435; 5'-nucleotidase / UDP-sugar diphosphatase: ushA.
4) Adenosine => Inosine. Adenosine + H2O <=> Inosine + Ammonia (R01560, EC 3.5.4.4). Catalysed by purine-nucleoside/S-methyl-5'-thioadenosine phosphorylase / adenosine deaminase: pgeF (RHO14_04145).
5) Inosine <=> Hypoxanthine. Inosine + Orthophosphate <=> Hypoxanthine + alpha-D-Ribose 1-phosphate (R01863, EC 2.4.2.1). Catalysed by purine-nucleoside phosphorylase: RHO14_03755; purine-nucleoside phosphorylase: deoD (RHO14_06020); purine-nucleoside/S-methyl-5'-thioadenosine phosphorylase / adenosine deaminase: pgeF; purine/pyrimidine-nucleoside phosphorylase: ppnP (RHO14_12260).
6) Hypoxanthine => Xanthine. Reaction R01768 or R01769. No gene is listed for this step.
7) Xanthine => Urate. Reaction R02103 or R02107. No gene is listed for this step.

Reaction sequence 6 (genes listed for only part of it):
1) GMP => Guanosine. GMP + H2O <=> Guanosine + Orthophosphate (R01227, EC 3.1.3.5). Catalysed by 5'/3'-nucleotidase: RHO14_01435; 5'-nucleotidase / UDP-sugar diphosphatase: ushA.
2) Guanosine <=> Guanine. Guanosine + Orthophosphate <=> Guanine + alpha-D-Ribose 1-phosphate (R02147, EC 2.4.2.1). Catalysed by purine-nucleoside phosphorylase: RHO14_03755; purine-nucleoside phosphorylase: deoD; purine-nucleoside/S-methyl-5'-thioadenosine phosphorylase / adenosine deaminase: pgeF; purine/pyrimidine-nucleoside phosphorylase: ppnP.
3) Guanine => Xanthine. Reaction R01676. No gene is listed for this step.
4) Xanthine => Urate. Reaction R02103 or R02107. No gene is listed for this step.

Further reactions:
  D-Ribose 5-phosphate => 5-Phospho-alpha-D-ribose 1-diphosphate. ATP + D-Ribose 5-phosphate <=> AMP + 5-Phospho-alpha-D-ribose 1-diphosphate (R01049, EC 2.7.6.1). Catalysed by ribose-phosphate pyrophosphokinase: RHO14_10905.
  1-(5'-Phosphoribosyl)-5-amino-4-imidazolecarboxamide <=> 5-Amino-4-imidazolecarboxyamide. 1-(5'-Phosphoribosyl)-5-amino-4-imidazolecarboxamide + Diphosphate <=> 5-Amino-4-imidazolecarboxyamide + 5-Phospho-alpha-D-ribose 1-diphosphate (R04378, EC 2.4.2.7). Catalysed by adenine phosphoribosyltransferase: apt (RHO14_07120).
  AMP => Adenine. AMP + H2O <=> Adenine + D-Ribose 5-phosphate (R00182, EC 3.2.2.4). Catalysed by pyrimidine/purine-5'-nucleotide nucleosidase: ppnN (RHO14_00285).
  Adenine => Hypoxanthine. Adenine + H2O <=> Hypoxanthine + Ammonia (R01244, EC 3.5.4.2). Catalysed by adenine deaminase: RHO14_09045, ade (RHO14_09050).
  Hypoxanthine => IMP. IMP + Diphosphate <=> Hypoxanthine + 5-Phospho-alpha-D-ribose 1-diphosphate (R01132, EC 2.4.2.8). Catalysed by hypoxanthine phosphoribosyltransferase: hpt (RHO14_10190).
  Adenine <=> Deoxyadenosine. Deoxyadenosine + Orthophosphate <=> Adenine + 2-Deoxy-D-ribose 1-phosphate (R02557, EC 2.4.2.1). Catalysed by purine-nucleoside phosphorylase: RHO14_03755; purine-nucleoside phosphorylase: deoD.
  dAMP <=> dADP. ATP + dAMP <=> ADP + dADP (R01547, EC 2.7.4.3). Catalysed by adenylate kinase: adk.
  dAMP <=> Deoxyadenosine. dAMP + H2O <=> Deoxyadenosine + Orthophosphate (R02088, EC 3.1.3.5, 3.1.3.89). Catalysed by 5'/3'-nucleotidase: RHO14_01435; 5'-nucleotidase: RHO14_03220; 5'-deoxynucleotidase: yfbR (RHO14_03860); 5'-nucleotidase / UDP-sugar diphosphatase: ushA.
  Deoxyinosine <=> Hypoxanthine. Deoxyinosine + Orthophosphate <=> Hypoxanthine + 2-Deoxy-D-ribose 1-phosphate (R02748, EC 2.4.2.1). Catalysed by purine-nucleoside phosphorylase: RHO14_03755; purine-nucleoside phosphorylase: deoD.
  AMP <=> Adenine. AMP + Diphosphate <=> Adenine + 5-Phospho-alpha-D-ribose 1-diphosphate (R00190, EC 2.4.2.7). Catalysed by adenine phosphoribosyltransferase: apt.
  Adenosine <=> Adenine. Adenosine + Orthophosphate <=> Adenine + alpha-D-Ribose 1-phosphate (R01561, EC 2.4.2.1). Catalysed by purine-nucleoside phosphorylase: RHO14_03755; purine-nucleoside phosphorylase: deoD; purine-nucleoside/S-methyl-5'-thioadenosine phosphorylase / adenosine deaminase: pgeF; purine/pyrimidine-nucleoside phosphorylase: ppnP.
  Xanthine => Xanthosine 5'-phosphate. Xanthosine 5'-phosphate + Diphosphate <=> Xanthine + 5-Phospho-alpha-D-ribose 1-diphosphate (R02142, EC 2.4.2.22, 2.4.2.8). Catalysed by hypoxanthine phosphoribosyltransferase: hpt; xanthine phosphoribosyltransferase: gpt (RHO14_08595).
  Xanthosine 5'-phosphate => Xanthosine. Xanthosine 5'-phosphate + H2O <=> Xanthosine + Orthophosphate (R02719, EC 3.1.3.5). Catalysed by 5'/3'-nucleotidase: RHO14_01435; 5'-nucleotidase / UDP-sugar diphosphatase: ushA.
  Xanthosine <=> Xanthine. Xanthosine + Orthophosphate <=> Xanthine + alpha-D-Ribose 1-phosphate (R02297, EC 2.4.2.1). Catalysed by purine-nucleoside phosphorylase: RHO14_03755; purine-nucleoside phosphorylase: deoD; purine/pyrimidine-nucleoside phosphorylase: ppnP.
  Urea => HCO3- + Ammonia. Urea + 2 H2O <=> HCO3- + 2 Ammonia (R13420, EC 3.5.1.5). Catalysed by urease subunit alpha: RHO14_01510; urease subunit beta: RHO14_01505; urease subunit gamma: RHO14_01500.
  P1,P4-Bis(5'-adenosyl)tetraphosphate => ADP. P1,P4-Bis(5'-adenosyl)tetraphosphate + H2O <=> 2 ADP (R00125, EC 3.6.1.41). Catalysed by bis(5'-nucleosyl)-tetraphosphatase (symmetrical): apaH (RHO14_04825).
  ATP => AMP. ATP + H2O <=> AMP + Diphosphate (R00087, EC 3.6.1.9). Catalysed by nucleoside triphosphate diphosphatase: mazG (RHO14_09795).
  ATP => 3',5'-Cyclic AMP. ATP <=> 3',5'-Cyclic AMP + Diphosphate (R00089, EC 4.6.1.1). Catalysed by adenylate cyclase, class 1: RHO14_05075.
  3',5'-Cyclic AMP => AMP. 3',5'-Cyclic AMP + H2O <=> AMP (R00191, EC 3.1.4.53). Catalysed by 3',5'-cyclic-AMP phosphodiesterase: cpdA (RHO14_04560).
  ATP => dATP. ATP + Formate <=> dATP + CO2 + H2O (R11634, EC 1.1.98.6). Catalysed by ribonucleoside-triphosphate reductase (formate): nrdD (RHO14_02950).
  Guanine => GMP. GMP + Diphosphate <=> Guanine + 5-Phospho-alpha-D-ribose 1-diphosphate (R01229, EC 2.4.2.22, 2.4.2.8). Catalysed by hypoxanthine phosphoribosyltransferase: hpt; xanthine phosphoribosyltransferase: gpt.
  dGTP => dGMP. dGTP + H2O <=> dGMP + Diphosphate (R01855, EC 3.6.1.-). Catalysed by XTP/dITP diphosphohydrolase: rdgB (RHO14_09785).
  dGMP <=> Deoxyguanosine. dGMP + H2O <=> Deoxyguanosine + Orthophosphate (R01968, EC 3.1.3.5, 3.1.3.89). Catalysed by 5'/3'-nucleotidase: RHO14_01435; 5'-nucleotidase: RHO14_03220; 5'-deoxynucleotidase: yfbR; 5'-nucleotidase / UDP-sugar diphosphatase: ushA.
  dGMP <=> dGDP. ATP + dGMP <=> ADP + dGDP (R02090, EC 2.7.4.8). Catalysed by guanylate kinase: gmk.
  N6-Succino-2-amino-2'-deoxyadenylate => dZMP. N6-Succino-2-amino-2'-deoxyadenylate <=> dZMP + Fumarate (R12851, EC 4.3.2.2). Catalysed by adenylosuccinate lyase: purB.
  dZMP => dZDP. dZMP + ATP <=> dZDP + ADP (R12852, EC 2.7.4.8). Catalysed by guanylate kinase: gmk.
  dZDP => dZTP. dZDP + ATP <=> dZTP + ADP (R12853, EC 2.7.4.6). Catalysed by nucleoside-diphosphate kinase: ndk.
  Deoxyguanosine <=> Guanine. Deoxyguanosine + Orthophosphate <=> Guanine + 2-Deoxy-D-ribose 1-phosphate (R01969, EC 2.4.2.1). Catalysed by purine-nucleoside phosphorylase: RHO14_03755; purine-nucleoside phosphorylase: deoD.
  dGTP => Deoxyguanosine. dGTP + H2O <=> Deoxyguanosine + Triphosphate (R01856, EC 3.1.5.1). Catalysed by dGTPase: dgt (RHO14_04420).
  GTP => GMP. GTP + H2O <=> GMP + Diphosphate (R00426, EC 3.6.1.9). Catalysed by nucleoside triphosphate diphosphatase: mazG.
  GTP => Guanosine 3'-diphosphate 5'-triphosphate. ATP + GTP <=> AMP + Guanosine 3'-diphosphate 5'-triphosphate (R00429, EC 2.7.6.5). Catalysed by GTP pyrophosphokinase: relA (RHO14_12760); GTP diphosphokinase / guanosine-3',5'-bis(diphosphate) 3'-diphosphatase: spoT (RHO14_09940).
  Guanosine 3'-diphosphate 5'-triphosphate <=> Guanosine 3',5'-bis(diphosphate). Guanosine 3'-diphosphate 5'-triphosphate + H2O <=> Guanosine 3',5'-bis(diphosphate) + Orthophosphate (R03409, EC 3.6.1.11, 3.6.1.40). Catalysed by exopolyphosphatase / guanosine-5'-triphosphate,3'-diphosphate pyrophosphatase: RHO14_07520.
  Guanosine 3',5'-bis(diphosphate) <=> GDP. Guanosine 3',5'-bis(diphosphate) + H2O <=> GDP + Diphosphate (R00336, EC 3.1.7.2). Catalysed by GTP diphosphokinase / guanosine-3',5'-bis(diphosphate) 3'-diphosphatase: spoT.
  GTP => 3',5'-Cyclic GMP. GTP <=> 3',5'-Cyclic GMP + Diphosphate (R00434, EC 4.6.1.1). Catalysed by adenylate cyclase, class 1: RHO14_05075.
  GTP => dGTP. GTP + Formate <=> dGTP + CO2 + H2O (R11633, EC 1.1.98.6). Catalysed by ribonucleoside-triphosphate reductase (formate): nrdD.
  IDP <=> ITP. ATP + IDP <=> ADP + ITP (R00722, EC 2.7.4.6). Catalysed by nucleoside-diphosphate kinase: ndk.
  ITP => IMP. ITP + H2O <=> IMP + Diphosphate (R00720, EC 3.6.1.66). Catalysed by XTP/dITP diphosphohydrolase: rdgB; nucleoside triphosphate diphosphatase: mazG.
  ADP-ribose => D-Ribose 5-phosphate. ADP-ribose + H2O <=> AMP + D-Ribose 5-phosphate (R01054, EC 3.6.1.13, 3.6.1.-). Catalysed by ADP-ribose diphosphatase: nudF (RHO14_04555).
  alpha-D-Ribose 1-phosphate <=> D-Ribose 5-phosphate (R01057, EC 5.4.2.2, 5.4.2.7). Catalysed by phosphoglucomutase: pgm (RHO14_10795); phosphopentomutase: deoB (RHO14_03730).
  XTP => Xanthosine 5'-phosphate. XTP + H2O <=> Xanthosine 5'-phosphate + Diphosphate (R02720, EC 3.6.1.66). Catalysed by XTP/dITP diphosphohydrolase: rdgB.
  dIDP <=> dITP. ATP + dIDP <=> ADP + dITP (R03530, EC 2.7.4.6). Catalysed by nucleoside-diphosphate kinase: ndk.
  dITP => 2'-Deoxyinosine 5'-phosphate. dITP + H2O <=> 2'-Deoxyinosine 5'-phosphate + Diphosphate (R03531, EC 3.6.1.66). Catalysed by XTP/dITP diphosphohydrolase: rdgB.
  2',3'-Cyclic AMP => 3'-AMP. 2',3'-Cyclic AMP + H2O <=> 3'-AMP (R03537, EC 3.1.4.16). Catalysed by 2',3'-cyclic-nucleotide 2'-phosphodiesterase / 3'-nucleotidase: RHO14_06030.
  3'-AMP => Adenosine. 3'-AMP + H2O <=> Adenosine + Orthophosphate (R01562, EC 3.1.3.6). Catalysed by 2',3'-cyclic-nucleotide 2'-phosphodiesterase / 3'-nucleotidase: RHO14_06030; 5'/3'-nucleotidase: RHO14_01435.
  2',3'-Cyclic GMP => Guanosine 3'-phosphate. 2',3'-Cyclic GMP + H2O <=> Guanosine 3'-phosphate (R05135, EC 3.1.4.16). Catalysed by 2',3'-cyclic-nucleotide 2'-phosphodiesterase / 3'-nucleotidase: RHO14_06030.
  Guanosine 3'-phosphate => Guanosine. Guanosine 3'-phosphate + H2O <=> Guanosine + Orthophosphate (R02148, EC 3.1.3.6). Catalysed by 2',3'-cyclic-nucleotide 2'-phosphodiesterase / 3'-nucleotidase: RHO14_06030; 5'/3'-nucleotidase: RHO14_01435.
  Sulfate => Adenylyl sulfate. ATP + Sulfate <=> Diphosphate + Adenylyl sulfate (R00529, EC 2.7.7.4). Catalysed by sulfate adenylyltransferase: sat (RHO14_05270).

Name of this pathway: Purine metabolism - Orbus wheelerorum
KEGG pathway owh00230
Class: Metabolism > Nucleotide metabolism

Modules complete in this genome:
  De novo purine biosynthesis, PRPP + glutamine => IMP (M00048)
  Adenine ribonucleotide biosynthesis, IMP => ADP,ATP (M00049)
  Guanine ribonucleotide biosynthesis, IMP => GDP,GTP (M00050)
  Deoxyribonucleotide biosynthesis, ADP/GDP/CDP/UDP => dATP/dGTP/dCTP/dUTP (M00053)
  PRPP biosynthesis, ribose-5P => PRPP (M00005)
